Organism: Rosa chinensis
Source: RchinensisCyc enzyme list, placed on PMN pathways by enzyme name (computationally predicted pathway/genome database)

Steps:
1. a (1→4)-β-D-xylan + n H2O => n (1->4)-β-D-xylan oligosaccharide (EC 3.2.1.8)
   enzyme: endo-1,4-beta-xylanase, encoded by RcHm_v2.0_Chr5g0072221, RcHm_v2.0_Chr5g0072231, RcHm_v2.0_Chr5g0072241, RcHm_v2.0_Chr6g0244121, RcHm_v2.0_Chr6g0244171, RcHm_v2.0_Chr6g0252821, RcHm_v2.0_Chr6g0252831, RcHm_v2.0_Chr6g0252841, RcHm_v2.0_Chr6g0252851, RcHm_v2.0_Chr6g0310311
2. a (1->4)-β-D-xylan oligosaccharide + n H2O => n β-D-xylopyranose (EC 3.2.1.37)
   no enzyme is linked to this step in the database

Genes (10): RcHm_v2.0_Chr5g0072221, RcHm_v2.0_Chr5g0072231, RcHm_v2.0_Chr5g0072241, RcHm_v2.0_Chr6g0244121, RcHm_v2.0_Chr6g0244171, RcHm_v2.0_Chr6g0252821, RcHm_v2.0_Chr6g0252831, RcHm_v2.0_Chr6g0252841, RcHm_v2.0_Chr6g0252851, RcHm_v2.0_Chr6g0310311

Pathway name: (1,4)-β-D-xylan degradation

Identifier: PWY-6717
Pathway class: Glycan Degradation; Xylan Degradation
Evidence in the reference record: computational

Summary (from the reference record of this pathway):
Xylan is found in the cell walls of plants and some green and red algae, and is the major constituent of hemicellulose. By far the more common type of xylan is a (1→4)-β-D-xylan, a linear polymer of β-D-xylopyranose residues linked by (1→4) glycosidic bonds. This polysaccharide backbone is often decorated by additional sugars, forming complex polymers such as arabinoxylan and glucuronoxylan. Arabinoxylans have been identified in wheat, rye, barley, oat, rice, sorghum, as well as in some other plants: pangola grass, bamboo shoots and rye grass. Glucuronoxylans and glucuronoarabinoxylans are located mainly in the secondary wall and function as an adhesive by forming covalent and non-covalent bonds with lignin, cellulose and other polymers essential to the integrity of the cell wall. Angiosperm (hardwood) glucuronoxylans also have a high rate of substitution (70–80%) by acetyl groups, at position 2 and/or 3 of the β-D-xylopyranosyl The degradation of cell wall is immensely important in industrial production as a supplement in animal feed, food and beverages, textiles, bleaching and production of biofuels. The main enzymes involved in xylan degradation are the xylanases. These enzymes are produced mainly by microorganisms that break down plant cell walls, but are also present in marine algae, protozoans, crustaceans, insects, snails and seeds of land plants [PMID 9118232]. The principle source of xylanases for the industry are filamentous fungi, since they secrete these enzymes into the medium and their xylanase levels are very high [PMID 15944805]. In recent years there has been a focus on xylanases from extremophiles that can withstand high temperatures and extreme pH found during industrial processes [PMID 21120468]. Due to the complex structure of xylan polymers, degradation requires a number of different types of enzymes working in tandem. These include endoxylanases (EC 3.2.1.8, endo-1,4-β-xylanase; EC 3.2.1.136, glucuronoarabinoxylan endo-1,4-β-xylanase), β-xylosidases (EC 3.2.1.156, oligosaccharide reducing-end xylanase; EC 3.2.1.37, xylan 1,4-β-xylosidase), ferulate esterases (EC 3.1.1.73), acetylxylan esterases (EC 3.1.1.72), α-glucuronidases (EC 3.2.1.139), arabinases (EC 3.2.1.99 and arabinofuranosidases (EC 3.2.1.55).
